L-phenylalanine biosynthesis in Actinomadura kijaniata

Class: Amino-acid biosynthesis. Proteins placed by automatic annotation (unreviewed entries).

Sub-pathway: phenylpyruvate from prephenate
Step 1 of 1: prephenate dehydratase (EC 4.2.1.51). Genes: HNR61_001932 (A0A7W3LLG7)
  prephenate + H(+) = 3-phenylpyruvate + CO2 + H2O [RHEA:21648]
